AGORA2 Streptococcus sobrinus TCI 50: Unassigned
Organism: Streptococcus sobrinus TCI 50
3 reactions and 2 genes.

reaction | equation | compartment | EC | gene rule | PMID
r0339: ATP:(R)-Glycerate 3-Phosphotransferase Ec:2.7.1.31 | ATP + D-glycerate => 3-Phospho-D-glycerate + ADP + H+ | cytosol | 2.7.1.31 | K13_RS0110675 | -
r0422: Isocitrate:NADP+ Oxidoreductase (Decarboxylating) Ec:1.1.1.42 | Isocitrate + NADP+ <=> oxalatosuccinate(3-) + H+ + NADPH | cytosol | 1.1.1.42 | K13_RS0101040 | -
r0082: Oxalosuccinate:NADP+ Oxidoreductase (Decarboxylating) Ec:1.1.1.42 | oxalatosuccinate(3-) + H+ => 2-Oxoglutarate + CO2 | cytosol | 1.1.1.42 | K13_RS0101040 | -

Genes: K13_RS0101040, K13_RS0110675